Organism: Natrinema saccharevitans. Proteins placed by automatic annotation (unreviewed entries).

Sub-pathway: 5-aminolevulinate from L-glutamyl-tRNA(Glu)
Step 1 of 2: glutamyl-tRNA reductase (EC 1.2.1.70). Genes: hemA (A6E15_01660, A0A1S8AT77)
  (S)-4-amino-5-oxopentanoate + tRNA(Glu) + NADP(+) = L-glutamyl-tRNA(Glu) + NADPH + H(+) [RHEA:12344]
Step 2 of 2: glutamate-1-semialdehyde 2,1-aminomutase (EC 5.4.3.8). Genes: hemL (A6E15_15660, A0A1S8B072)
  (S)-4-amino-5-oxopentanoate = 5-aminolevulinate [RHEA:14265]

Sub-pathway: coproporphyrinogen-III from 5-aminolevulinate
Step 1 of 4: porphobilinogen synthase (EC 4.2.1.24). Genes: A6E15_15645 (A0A1S8B0H9)
  2 5-aminolevulinate = porphobilinogen + 2 H2O + H(+) [RHEA:24064]

Pathway: protoporphyrin-IX biosynthesis (porphyrin-containing compound metabolism) in Natrinema saccharevitans.
